Ubiquinone biosynthesis in Nitrospirillum amazonense

Class: Cofactor biosynthesis. Proteins placed by automatic annotation (unreviewed entries).

Member: 4-hydroxybenzoate polyprenyltransferase (EC 2.5.1.39). Genes: ubiA (FBZ88_10720, A0A560FYY7), ubiA (FBZ90_102300, A0A560HFY5)
  all-trans-octaprenyl diphosphate + 4-hydroxybenzoate = 4-hydroxy-3-(all-trans-octaprenyl)benzoate + diphosphate [RHEA:27782]
Member: 2-methoxy-6-polyprenyl-1,4-benzoquinol methylase (EC 2.1.1.201); demethylmenaquinone methyltransferase (EC 2.1.1.163). Genes: ubiE (FBZ88_11369, A0A560FQL5), ubiE (FBZ90_107206, A0A560H6P8)
  a 2-methoxy-6-(all-trans-polyprenyl)benzene-1,4-diol + S-adenosyl-L-methionine = a 5-methoxy-2-methyl-3-(all-trans-polyprenyl)benzene-1,4-diol + S-adenosyl-L-homocysteine + H(+) [RHEA:28286]
  a 2-demethylmenaquinol + S-adenosyl-L-methionine = a menaquinol + S-adenosyl-L-homocysteine + H(+) [RHEA:42640]
Member: 3-demethylubiquinol 3-O-methyltransferase (EC 2.1.1.64); 2-polyprenyl-6-hydroxyphenol methylase (EC 2.1.1.222). Genes: ubiG (FBZ88_113114, A0A560FQP9), ubiG (FBZ90_107165, A0A560H6L1)
  a 3-demethylubiquinol + S-adenosyl-L-methionine = a ubiquinol + S-adenosyl-L-homocysteine + H(+) [RHEA:44380]
  a 3-(all-trans-polyprenyl)benzene-1,2-diol + S-adenosyl-L-methionine = a 2-methoxy-6-(all-trans-polyprenyl)phenol + S-adenosyl-L-homocysteine + H(+) [RHEA:31411]
Member: 3-demethoxyubiquinol 3-hydroxylase (EC 1.14.99.60). Genes: coq7 (FBZ88_12673, A0A560F699), coq7 (FBZ90_10711, A0A560H817)
  a 5-methoxy-2-methyl-3-(all-trans-polyprenyl)benzene-1,4-diol + AH2 + O2 = a 3-demethylubiquinol + A + H2O [RHEA:50908]
Other members. Genes: FBZ88_13453 (A0A560EX70), ubiU (FBZ88_11746, A0A560FJA4), ubiV (FBZ88_11745, A0A560FJA9), FBZ88_11368 (A0A560FQJ3), FBZ90_12728 (A0A560GKC0), ubiV (FBZ90_108176, A0A560H4D1), ubiU (FBZ90_108175, A0A560H4S8), FBZ90_107207 (A0A560H674)
